Malonyl-CoA biosynthesis in Dyadobacter koreensis

Class: Lipid metabolism. Proteins placed by automatic annotation (unreviewed entries).

Sub-pathway: malonyl-CoA from acetyl-CoA
Step 1 of 1: biotin carboxylase (EC 6.3.4.14). Genes: SAMN04487995_3521 (A0A1H6WFH1)
  N(6)-biotinyl-L-lysyl-[protein] + hydrogencarbonate + ATP = N(6)-carboxybiotinyl-L-lysyl-[protein] + ADP + phosphate + H(+) [RHEA:13501]
Step 1 of 1: acetyl-CoA carboxytransferase (EC 2.1.3.15). Genes: accA (SAMN04487995_1571, A0A1H6S1Y0), accD (SAMN04487995_5173, A0A1H6ZPJ2)
  N(6)-carboxybiotinyl-L-lysyl-[protein] + acetyl-CoA = N(6)-biotinyl-L-lysyl-[protein] + malonyl-CoA [RHEA:54728]
